sucrose degradation III (sucrose invertase)

Organism: Camellia sinensis
Source: TeaCyc enzyme list, placed on PMN pathways by enzyme name (computationally predicted pathway/genome database)

Identifier: PWY-621
Synonyms: sucrose mobilization
Pathway class: Sucrose Degradation
Part of: superpathway of sucrose and starch metabolism I (non-photosynthetic tissue)
Evidence in the reference record: computational

Summary (from the reference record of this pathway):
In plants, sucrose is cleaved by either invertase or sucrose synthase. Invertase activity is found in the cytoplasm, vacuole, and apoplast, whereas sucrose cleavage by sucrose synthase is only found in the cytoplasm. Hexoses derived from sucrose degradation are used to meet the energy and substrate requirements for plant growth or are used in the synthesis of fructans, starch, and cellulose.

Steps:
1. sucrose + H2O => β-D-fructofuranose + D-glucopyranose (EC 3.2.1.26, 3.2.1.48; 3.2.1.48-RXN)
   no enzyme is linked to this step in the database
2. D-glucopyranose + ATP => D-glucopyranose 6-phosphate + ADP + H+ (EC 2.7.1.1, 2.7.1.2; GLUCOKIN-RXN)
   enzyme: hexokinase, encoded by CSS0019857, CSS0023830, CSS0024178, CSS0007371, CSS0009484, CSS0009689, CSS0029926, CSS0032478, CSS0046658, CSS0035914, CSS0036046, CSS0050478, CSS0016076, CSS0017205, CSS0018523
3. α-D-glucose 6-phosphate <=> β-D-fructofuranose 6-phosphate (EC 5.3.1.9; PGLUCISOM-RXN)
   enzyme: glucose-6-phosphate isomerase, encoded by CSS0021951, CSS0001719, CSS0002435, CSS0026525, CSS0030378, CSS0012340, CSS0045493, CSS0045943, CSS0034477, CSS0046775, CSS0015322
4. β-D-fructofuranose + ATP => H+ + β-D-fructofuranose 6-phosphate + ADP (EC 2.7.1.4; FRUCTOKINASE-RXN)
   enzyme: fructokinase, encoded by CSS0019857, CSS0000483, CSS0001546, CSS0004917, CSS0006539, CSS0009514, CSS0009689, CSS0009937, CSS0029926, CSS0029938, CSS0031541, CSS0045422, CSS0045652, CSS0033683, CSS0033776, CSS0034606, CSS0034826, CSS0047381, CSS0048497, CSS0038579, CSS0017205, CSS0040397
   follows step 1

Genes (44): CSS0019857, CSS0023830, CSS0024178, CSS0007371, CSS0009484, CSS0009689, CSS0029926, CSS0032478, CSS0046658, CSS0035914, CSS0036046, CSS0050478, CSS0016076, CSS0017205, CSS0018523, CSS0021951, CSS0001719, CSS0002435, CSS0026525, CSS0030378, CSS0012340, CSS0045493, CSS0045943, CSS0034477, CSS0046775, CSS0015322, CSS0000483, CSS0001546, CSS0004917, CSS0006539, CSS0009514, CSS0009937, CSS0029938, CSS0031541, CSS0045422, CSS0045652, CSS0033683, CSS0033776, CSS0034606, CSS0034826, CSS0047381, CSS0048497, CSS0038579, CSS0040397
